Oxidative phosphorylation in Microbispora triticiradicis

Class: Energy metabolism. Proteins placed by automatic annotation (unreviewed entries).

Member: cytochrome-c oxidase (EC 7.1.1.9). Genes: ctaD (FED44_30630, A0A5R8YM07), ctaD (FED44_15140, A0A5R8Z3V2)
  4 Fe(II)-[cytochrome c] + O2 + 8 H(+)(in) = 4 Fe(III)-[cytochrome c] + 2 H2O + 4 H(+)(out) [RHEA:11436]
